One subsystem of Lelliottia_amnigena_S13_bc13_testmultiplegenomes (TheMEMOLab/SalmonMicrobialGenomeAtlas_SMGA), a genome-scale metabolic model of Lelliottia amnigena: 22 reactions and 27 genes.

1. aconitase (half-reaction A, Citrate hydro-lyase), EC 4.2.1.3
   Citrate <-> cis-Aconitate + H2O  (cytosol)
   Genes: Lelliottia_amnigena_S13_bc13__testmultiplegenomes.RAST.CDS.1085 or Lelliottia_amnigena_S13_bc13__testmultiplegenomes.RAST.CDS.3086

2. aconitase (half-reaction B, Isocitrate hydro-lyase), EC 4.2.1.3
   cis-Aconitate + H2O <-> Isocitrate  (cytosol)
   Genes: Lelliottia_amnigena_S13_bc13__testmultiplegenomes.RAST.CDS.1085 or Lelliottia_amnigena_S13_bc13__testmultiplegenomes.RAST.CDS.3086

3. Isocitrate lyase, EC 4.1.3.1
   Isocitrate -> glyoxylate + Succinate  (cytosol)
   Genes: Lelliottia_amnigena_S13_bc13__testmultiplegenomes.RAST.CDS.3595

4. succinate dehydrogenase, EC 1.3.5.1
   FAD + Succinate <-> FADH2 + Fumarate  (cytosol)
   Genes: Lelliottia_amnigena_S13_bc13__testmultiplegenomes.RAST.CDS.2530 or Lelliottia_amnigena_S13_bc13__testmultiplegenomes.RAST.CDS.2531 or Lelliottia_amnigena_S13_bc13__testmultiplegenomes.RAST.CDS.3463 or Lelliottia_amnigena_S13_bc13__testmultiplegenomes.RAST.CDS.3464

5. fumarate reductase
   Fumarate + Menaquinol 8 -> Menaquinone 8 + Succinate  (cytosol)
   Genes: Lelliottia_amnigena_S13_bc13__testmultiplegenomes.RAST.CDS.3463 and Lelliottia_amnigena_S13_bc13__testmultiplegenomes.RAST.CDS.3464 and Lelliottia_amnigena_S13_bc13__testmultiplegenomes.RAST.CDS.2530 and Lelliottia_amnigena_S13_bc13__testmultiplegenomes.RAST.CDS.2531

6. Malate dehydrogenase (menaquinone 8 as acceptor)
   L-malate + Menaquinone 8 -> Menaquinol 8 + Oxaloacetate  (cytosol)
   Genes: Lelliottia_amnigena_S13_bc13__testmultiplegenomes.RAST.CDS.313

7. Malate Dehydrogenase, EC 1.1.1.299, 1.1.1.37
   L-malate + NAD+ <-> H+ + NADH + Oxaloacetate  (cytosol)
   Genes: Lelliottia_amnigena_S13_bc13__testmultiplegenomes.RAST.CDS.4449

8. Oxaloacetate synthase, reversible
   Citrate + CoA + H+ <-> Acetyl-CoA + H2O + Oxaloacetate  (cytosol)
   Genes: Lelliottia_amnigena_S13_bc13__testmultiplegenomes.RAST.CDS.2532

9. phosphoenolpyruvate carboxykinase, EC 4.1.1.49
   ATP + Oxaloacetate -> ADP + CO2 + Phosphoenolpyruvate  (cytosol)
   Genes: Lelliottia_amnigena_S13_bc13__testmultiplegenomes.RAST.CDS.4276

10. succinate dehydrogenase (irreversible)
   Ubiquinone-8 + Succinate -> Fumarate + Ubiquinol-8  (cytosol)
   Genes: Lelliottia_amnigena_S13_bc13__testmultiplegenomes.RAST.CDS.3461 or (Lelliottia_amnigena_S13_bc13__testmultiplegenomes.RAST.CDS.2531 and Lelliottia_amnigena_S13_bc13__testmultiplegenomes.RAST.CDS.2530 and Lelliottia_amnigena_S13_bc13__testmultiplegenomes.RAST.CDS.3464 and Lelliottia_amnigena_S13_bc13__testmultiplegenomes.RAST.CDS.3463) or Lelliottia_amnigena_S13_bc13__testmultiplegenomes.RAST.CDS.2528 or Lelliottia_amnigena_S13_bc13__testmultiplegenomes.RAST.CDS.2529 or Lelliottia_amnigena_S13_bc13__testmultiplegenomes.RAST.CDS.3462

11. fumarate reductase, EC 1.3.99.1
   2-Demethylmenaquinol 8 + Fumarate -> 2-Demethylmenaquinone 8 + Succinate  (cytosol)
   Genes: Lelliottia_amnigena_S13_bc13__testmultiplegenomes.RAST.CDS.3463 and Lelliottia_amnigena_S13_bc13__testmultiplegenomes.RAST.CDS.2530 and Lelliottia_amnigena_S13_bc13__testmultiplegenomes.RAST.CDS.2531 and Lelliottia_amnigena_S13_bc13__testmultiplegenomes.RAST.CDS.3464

12. succinyl-CoA synthetase (ADP-forming), EC 6.2.1.5
   ATP + CoA + Succinate <-> ADP + phosphate + Succinyl-CoA  (cytosol)
   Genes: Lelliottia_amnigena_S13_bc13__testmultiplegenomes.RAST.CDS.2523 and Lelliottia_amnigena_S13_bc13__testmultiplegenomes.RAST.CDS.2524

13. succinyl-CoA:enzyme N6-(dihydrolipoyl)lysine S-succinyltransferase, irreversible
   dihydrolipoamide + Succinyl-CoA -> S-Succinyldihydrolipoamide + CoA  (cytosol)
   Genes: Lelliottia_amnigena_S13_bc13__testmultiplegenomes.RAST.CDS.2525 or Lelliottia_amnigena_S13_bc13__testmultiplegenomes.RAST.CDS.2526

14. 3-Carboxy-1-hydroxypropyl-ThPP:lipoamide
   3-Carboxy-1-hydroxypropyl-ThPP + lipoamide <-> S-Succinyldihydrolipoamide + Thiamine diphosphate  (cytosol)
   Genes: Lelliottia_amnigena_S13_bc13__testmultiplegenomes.RAST.CDS.2527

15. 2-oxoglutarate dehydrogenase
   2-Oxoglutarate + H+ + Thiamine diphosphate -> 3-Carboxy-1-hydroxypropyl-ThPP + CO2  (cytosol)
   Genes: Lelliottia_amnigena_S13_bc13__testmultiplegenomes.RAST.CDS.2527

16. fumarate reductase
   Fumarate + Ubiquinol-8 -> Ubiquinone-8 + Succinate  (cytosol)

17. Fumarase, EC 4.2.1.2
   Fumarate + H2O <-> L-malate  (cytosol)
   Genes: Lelliottia_amnigena_S13_bc13__testmultiplegenomes.RAST.CDS.637 or Lelliottia_amnigena_S13_bc13__testmultiplegenomes.RAST.CDS.1765 or Lelliottia_amnigena_S13_bc13__testmultiplegenomes.RAST.CDS.1766

18. (S)-Malate:FAD oxidoreductase, irreversible
   FAD + L-malate -> FADH2 + Oxaloacetate  (cytosol)
   Genes: Lelliottia_amnigena_S13_bc13__testmultiplegenomes.RAST.CDS.313

19. Malate dehydrogenase (ubiquinone 8 as acceptor)
   L-malate + Ubiquinone-8 -> Oxaloacetate + Ubiquinol-8  (cytosol)
   Genes: Lelliottia_amnigena_S13_bc13__testmultiplegenomes.RAST.CDS.313

20. malic enzyme (NAD), EC 1.1.1.38, 1.1.1.39
   L-malate + NAD+ -> CO2 + NADH + Pyruvate  (cytosol)
   Genes: Lelliottia_amnigena_S13_bc13__testmultiplegenomes.RAST.CDS.1304

21. Citrate Lyase, EC 4.1.3.6
   Citrate -> Acetate + Oxaloacetate  (cytosol)
   Genes: Lelliottia_amnigena_S13_bc13__testmultiplegenomes.RAST.CDS.4803 or Lelliottia_amnigena_S13_bc13__testmultiplegenomes.RAST.CDS.4802 or Lelliottia_amnigena_S13_bc13__testmultiplegenomes.RAST.CDS.4804

22. succinate dehyrdogenase
   FADH2 + Ubiquinone-8 <-> FAD + Ubiquinol-8  (cytosol)
   Genes: Lelliottia_amnigena_S13_bc13__testmultiplegenomes.RAST.CDS.2531 or Lelliottia_amnigena_S13_bc13__testmultiplegenomes.RAST.CDS.2530

Genes: Lelliottia_amnigena_S13_bc13__testmultiplegenomes.RAST.CDS.2527, Lelliottia_amnigena_S13_bc13__testmultiplegenomes.RAST.CDS.1085, Lelliottia_amnigena_S13_bc13__testmultiplegenomes.RAST.CDS.3086, Lelliottia_amnigena_S13_bc13__testmultiplegenomes.RAST.CDS.4803, Lelliottia_amnigena_S13_bc13__testmultiplegenomes.RAST.CDS.4802, Lelliottia_amnigena_S13_bc13__testmultiplegenomes.RAST.CDS.4804, Lelliottia_amnigena_S13_bc13__testmultiplegenomes.RAST.CDS.3463, Lelliottia_amnigena_S13_bc13__testmultiplegenomes.RAST.CDS.3464, Lelliottia_amnigena_S13_bc13__testmultiplegenomes.RAST.CDS.2530, Lelliottia_amnigena_S13_bc13__testmultiplegenomes.RAST.CDS.2531, Lelliottia_amnigena_S13_bc13__testmultiplegenomes.RAST.CDS.637, Lelliottia_amnigena_S13_bc13__testmultiplegenomes.RAST.CDS.1765, Lelliottia_amnigena_S13_bc13__testmultiplegenomes.RAST.CDS.1766, Lelliottia_amnigena_S13_bc13__testmultiplegenomes.RAST.CDS.3595, Lelliottia_amnigena_S13_bc13__testmultiplegenomes.RAST.CDS.313, Lelliottia_amnigena_S13_bc13__testmultiplegenomes.RAST.CDS.4449, Lelliottia_amnigena_S13_bc13__testmultiplegenomes.RAST.CDS.1304, Lelliottia_amnigena_S13_bc13__testmultiplegenomes.RAST.CDS.2532, Lelliottia_amnigena_S13_bc13__testmultiplegenomes.RAST.CDS.4276, Lelliottia_amnigena_S13_bc13__testmultiplegenomes.RAST.CDS.3461, Lelliottia_amnigena_S13_bc13__testmultiplegenomes.RAST.CDS.2528, Lelliottia_amnigena_S13_bc13__testmultiplegenomes.RAST.CDS.2529, Lelliottia_amnigena_S13_bc13__testmultiplegenomes.RAST.CDS.3462, Lelliottia_amnigena_S13_bc13__testmultiplegenomes.RAST.CDS.2523, Lelliottia_amnigena_S13_bc13__testmultiplegenomes.RAST.CDS.2524, Lelliottia_amnigena_S13_bc13__testmultiplegenomes.RAST.CDS.2525, Lelliottia_amnigena_S13_bc13__testmultiplegenomes.RAST.CDS.2526

Subsystem: Citric acid cycle